Glycerophospholipid metabolism - Collimonas fungivorans
KEGG pathway cfu00564
Organism: Collimonas fungivorans (Prokaryotes > Bacteria > Betaproteobacteria > Collimonas)
The steps and any description are KEGG's general ones. This genome's genes are matched to them by orthology.
Class: Metabolism > Lipid metabolism

## Phosphatidylethanolamine (PE) biosynthesis, PA => PS => PE (module M00093, complete in this genome)
1. Phosphatidate => CDP-diacylglycerol. CTP + Phosphatidate <=> Diphosphate + CDP-diacylglycerol (R01799, EC 2.7.7.41). Catalysed by phosphatidate cytidylyltransferase: cdsA (CFU_1336).
2. CDP-diacylglycerol => Phosphatidylserine. CDP-diacylglycerol + L-Serine <=> CMP + Phosphatidylserine (R01800, EC 2.7.8.8). Catalysed by CDP-diacylglycerol---serine O-phosphatidyltransferase: pssA2 (CFU_1482), pssA (CFU_1268).
3. Phosphatidylserine => Phosphatidylethanolamine. Phosphatidylserine <=> Phosphatidylethanolamine + CO2 (R02055, EC 4.1.1.65). Catalysed by phosphatidylserine decarboxylase: psd (CFU_1267).

## Further reactions
- 1,2-Diacyl-sn-glycerol => Phosphatidate. ATP + 1,2-Diacyl-sn-glycerol <=> ADP + Phosphatidate (R02240, EC 2.7.1.107). Catalysed by diacylglycerol kinase (ATP): CFU_3037.
- Phosphatidylcholine => Choline phosphate + 1,2-Diacyl-sn-glycerol. Phosphatidylcholine + H2O <=> 1,2-Diacyl-sn-glycerol + Choline phosphate (R01312, EC 3.1.4.3). Catalysed by phospholipase C: plcN (CFU_0674), plcN2 (CFU_3159), CFU_0341, CFU_0030.
- Phosphatidylcholine => 1-Acyl-sn-glycero-3-phosphocholine. Phosphatidylcholine + H2O <=> 1-Acyl-sn-glycero-3-phosphocholine + Fatty acid (R01315, EC 3.1.1.4). Catalysed by phospholipase A1/A2: pldA (CFU_1369).
- Phosphatidylcholine => 2-Acyl-sn-glycero-3-phosphocholine. Phosphatidylcholine + H2O <=> 2-Acyl-sn-glycero-3-phosphocholine + Fatty acid (R01316, EC 3.1.1.32). Catalysed by phospholipase A1/A2: pldA.
- sn-Glycero-3-phosphocholine => sn-Glycerol 3-phosphate + Choline. sn-Glycero-3-phosphocholine + H2O <=> Choline + sn-Glycerol 3-phosphate (R01030, EC 3.1.4.46). Catalysed by glycerophosphoryl diester phosphodiesterase: glpQ (CFU_2094), CFU_2802, ugpQ (CFU_1157), glpQ2 (CFU_2166).
- sn-Glycerol 3-phosphate <=> Glycerone phosphate. sn-Glycerol 3-phosphate + NAD+ <=> Glycerone phosphate + NADH + H+ (R00842, EC 1.1.1.94). Catalysed by glycerol-3-phosphate dehydrogenase (NAD(P)+): gpsA (CFU_4059).
- 1-Acyl-sn-glycerol 3-phosphate => Phosphatidate. Phosphatidate + CoA <=> 1-Acyl-sn-glycerol 3-phosphate + Acyl-CoA (R02241, EC 2.3.1.51). Catalysed by 1-acyl-sn-glycerol-3-phosphate acyltransferase: nlaB (CFU_3619), plsC (CFU_0804).
- sn-Glycerol 3-phosphate <=> Glycerone phosphate. sn-Glycerol 3-phosphate + NADP+ <=> Glycerone phosphate + NADPH + H+ (R00844, EC 1.1.1.94). Catalysed by glycerol-3-phosphate dehydrogenase (NAD(P)+): gpsA.
- sn-Glycerol 3-phosphate <=> Glycerone phosphate. sn-Glycerol 3-phosphate + FAD <=> Glycerone phosphate + FADH2 (R00848, EC 1.1.5.3). Catalysed by glycerol-3-phosphate dehydrogenase: glpD (CFU_0750).
- sn-Glycerol 3-phosphate => 1-Acyl-sn-glycerol 3-phosphate. Acyl phosphate + sn-Glycerol 3-phosphate <=> 1-Acyl-sn-glycerol 3-phosphate + Orthophosphate (R12241, EC 2.3.1.275). Catalysed by acyl phosphate:glycerol-3-phosphate acyltransferase: CFU_3561.
- Phosphatidylserine => 2-Acyl-sn-glycero-3-phosphoserine. Phosphatidylserine + H2O <=> 2-Acyl-sn-glycero-3-phosphoserine + Fatty acid (R04034, EC 3.1.1.32). Catalysed by phospholipase A1/A2: pldA.
- Phosphatidylethanolamine => Ethanolamine phosphate + 1,2-Diacyl-sn-glycerol. Phosphatidylethanolamine + H2O <=> 1,2-Diacyl-sn-glycerol + Ethanolamine phosphate (R02052, EC 3.1.4.3). Catalysed by phospholipase C: plcN, plcN2, CFU_0341, CFU_0030.
- Ethanolamine <=> Acetaldehyde. Ethanolamine <=> Acetaldehyde + Ammonia (R00749, EC 4.3.1.7). Catalysed by ethanolamine ammonia-lyase large subunit: eutB (CFU_1653); ethanolamine ammonia-lyase small subunit: eutC (CFU_1652).
- Phosphatidylethanolamine => 1-Acyl-sn-glycero-3-phosphoethanolamine. Phosphatidylethanolamine + H2O <=> 1-Acyl-sn-glycero-3-phosphoethanolamine + Fatty acid (R02053, EC 3.1.1.4). Catalysed by phospholipase A1/A2: pldA.
- sn-Glycero-3-phosphoethanolamine => Ethanolamine + sn-Glycerol 3-phosphate. sn-Glycero-3-phosphoethanolamine + H2O <=> Ethanolamine + sn-Glycerol 3-phosphate (R01470, EC 3.1.4.46). Catalysed by glycerophosphoryl diester phosphodiesterase: glpQ, CFU_2802, ugpQ, glpQ2.
- Phosphatidylethanolamine => 2-Acyl-sn-glycero-3-phosphoethanolamine. Phosphatidylethanolamine + H2O <=> 2-Acyl-sn-glycero-3-phosphoethanolamine + Fatty acid (R02054, EC 3.1.1.32). Catalysed by phospholipase A1/A2: pldA.
- CDP-diacylglycerol => Phosphatidylglycerophosphate. CDP-diacylglycerol + sn-Glycerol 3-phosphate <=> CMP + Phosphatidylglycerophosphate (R01801, EC 2.7.8.5). Catalysed by CDP-diacylglycerol---glycerol-3-phosphate 3-phosphatidyltransferase: pgsA (CFU_2863).
- Phosphatidylglycerophosphate => Phosphatidylglycerol. Phosphatidylglycerophosphate + H2O <=> Phosphatidylglycerol + Orthophosphate (R02029, EC 3.1.3.27). Catalysed by phosphatidylglycerophosphatase A: pgpA (CFU_3697).
- Phosphatidylglycerol => 1,2-Diacyl-sn-glycerol + 1,2-Diacyl-sn-glycerol. Phosphatidylglycerol + H2O <=> 1,2-Diacyl-sn-glycerol + sn-Glycerol 3-phosphate (R02027, EC 3.1.4.3). Catalysed by phospholipase C: plcN, plcN2, CFU_0341, CFU_0030.
- CDP-diacylglycerol + Phosphatidylglycerol => Cardiolipin. Phosphatidylglycerol + CDP-diacylglycerol <=> Cardiolipin + CMP (R02030, EC 2.7.8.41). Catalysed by cardiolipin synthase (CMP-forming): pgsA.
- Phosphatidylglycerol => Cardiolipin. 2 Phosphatidylglycerol <=> Cardiolipin + Glycerol (R07390, EC 2.7.8.-). Catalysed by cardiolipin synthase A/B: cls2 (CFU_2280), cls3 (CFU_2383), cls (CFU_0656).

## Modules complete in this genome
- Phosphatidylethanolamine (PE) biosynthesis, PA => PS => PE (M00093)
